MapMan bin: Cell cycle organisation > mitosis and meiosis > meiotic recombination > meiotic exit
Species: Triticum turgidum
Database: MapMan bin assignment (PLAZA 5.0)
Identifier: 13.3.5.6
Parent bin: Cell cycle organisation > mitosis and meiosis > meiotic recombination
Child terms with annotated genes: Cell cycle organisation > mitosis and meiosis > meiotic recombination > meiotic exit > meiotic exit regulator (MS5/TDM1) (6)

Cell cycle organisation > mitosis and meiosis > meiotic recombination > meiotic exit > meiotic exit regulator (MS5/TDM1) (6):
TRITD5Av1G193560, TRITD5Bv1G175030, TRITD7Av1G161150, TRITD5Bv1G186480, TRITD7Bv1G119170, TRITD5Av1G185480
